Purine and Pyrimidine Biosynthesis in Dolichospermum circinale AWQC310F
Subsystem of EMBL GEMs Dolichospermum circinale AWQC310F, a genome-scale metabolic model of Dolichospermum circinale AWQC310F. It holds 23 reactions and 25 genes.
The model file names no subsystems; reactions are grouped by the subsystem or pathway that their identifiers have in BiGG, VMH, KEGG or MetaCyc, so a group may be only a fragment of its pathway.

- L-Aspartate + GTP + IMP -> N6-(1,2-Dicarboxyethyl)-AMP + GDP + 2 H+ + Phosphate in the cytosol. Adenylosuccinate synthase (EC 6.3.4.4), encoded by WP_028083775.1.
- N6-(1,2-Dicarboxyethyl)-AMP <-> AMP + Fumarate in the cytosol. Adenylsuccinate lyase (EC 4.3.2.2), encoded by WP_028083451.1.
- (S)-2-[5-Amino-1-(5-phospho-D-ribosyl)imidazole-4-carboxamido]succinate <-> 5-Amino-1-(5-Phospho-D-ribosyl)imidazole-4-carboxamide + Fumarate in the cytosol. Adenylosuccinate lyase (EC 4.3.2.2), encoded by WP_028083451.1.
- 10-Formyltetrahydrofolate + 5-Amino-1-(5-Phospho-D-ribosyl)imidazole-4-carboxamide <-> 5-Formamido-1-(5-phospho-D-ribosyl)imidazole-4-carboxamide + 5,6,7,8-Tetrahydrofolate in the cytosol. Phosphoribosylaminoimidazolecarboxamide formyltransferase (EC 2.1.2.3), encoded by WP_028084551.1.
- H2O + IMP <-> 5-Formamido-1-(5-phospho-D-ribosyl)imidazole-4-carboxamide in the cytosol. IMP cyclohydrolase (EC 3.5.4.10), encoded by WP_028084551.1.
- 10-Formyltetrahydrofolate + N1-(5-Phospho-D-ribosyl)glycinamide <-> N2-Formyl-N1-(5-phospho-D-ribosyl)glycinamide + H+ + 5,6,7,8-Tetrahydrofolate in the cytosol. Phosphoribosylglycinamide formyltransferase (EC 2.1.2.2), encoded by WP_028084675.1 or WP_051289479.1.
- ATP + N2-Formyl-N1-(5-phospho-D-ribosyl)glycinamide + L-Glutamine + H2O -> ADP + 2-(Formamido)-N1-(5-phospho-D-ribosyl)acetamidine + L-Glutamate + H+ + Phosphate in the cytosol. Phosphoribosylformylglycinamidine synthase (EC 6.3.5.3), encoded by WP_028083787.1 or WP_028083955.1.
- ATP + 2-(Formamido)-N1-(5-phospho-D-ribosyl)acetamidine -> ADP + 5-amino-1-(5-phospho-D-ribosyl)imidazole + 2 H+ + Phosphate in the cytosol. Phosphoribosylaminoimidazole synthase (EC 6.3.3.1), encoded by WP_028083422.1.
- 5-amino-1-(5-phospho-D-ribosyl)imidazole + ATP + Bicarbonate -> 5-phosphoribosyl-5-carboxyaminoimidazole + ADP + H+ + Phosphate in the cytosol. Phosphoribosylaminoimidazole carboxylase (EC 6.3.4.18), encoded by WP_028082787.1.
- 5-amino-1-(5-phospho-D-ribosyl)imidazole-4-carboxylate <-> 5-phosphoribosyl-5-carboxyaminoimidazole in the cytosol. Phosphoribosylaminoimidazole carboxylase (mutase rxn) (EC 5.4.99.18), encoded by WP_028082787.1.
- L-Aspartate + Carbamoyl phosphate -> N-Carbamoyl-L-aspartate + H+ + Phosphate in the cytosol. Aspartate carbamoyltransferase (EC 2.1.3.2), encoded by WP_028082659.1.
- (S)-Dihydroorotate + H2O <-> N-Carbamoyl-L-aspartate + H+ in the cytosol. Dihydroorotase (EC 3.5.2.3), encoded by WP_028082453.1 or WP_028085316.1.
- ATP + L-Glutamine + H2O + UTP -> ADP + CTP + L-Glutamate + 2 H+ + Phosphate in the cytosol. CTP synthase (glutamine) (EC 6.3.4.2), encoded by WP_028083003.1.
- (S)-Dihydroorotate + O2 -> Hydrogen peroxide + Orotate in the cytosol. Dihydoorotic acid dehydrogenase  irreversible (EC 1.3.99.11), encoded by WP_028084515.1.
- Orotidine 5'-phosphate + Diphosphate <-> Orotate + 5-Phospho-alpha-D-ribose 1-diphosphate in the cytosol. Orotate phosphoribosyltransferase (EC 2.4.2.10), encoded by WP_028083935.1 or WP_028084168.1.
- L-Glutamine + H2O + 5-Phospho-alpha-D-ribose 1-diphosphate -> L-Glutamate + Diphosphate + 5-Phospho-beta-D-ribosylamine in the cytosol. Glutamine phosphoribosyldiphosphate amidotransferase (EC 2.4.2.14), encoded by WP_028083954.1.
- ATP + Glycine + 5-Phospho-beta-D-ribosylamine <-> ADP + N1-(5-Phospho-D-ribosyl)glycinamide + H+ + Phosphate in the cytosol. Phosphoribosylglycinamide synthase (EC 6.3.4.13), encoded by WP_028082461.1.
- ATP + Formate + N1-(5-Phospho-D-ribosyl)glycinamide -> ADP + N2-Formyl-N1-(5-phospho-D-ribosyl)glycinamide + H+ + Phosphate in the cytosol. GAR transformylase-T (EC 2.1.2.-), encoded by WP_028084675.1.
- H2O + IMP + Nicotinamide adenine dinucleotide -> H+ + Nicotinamide adenine dinucleotide - reduced + Xanthosine 5'-phosphate in the cytosol. IMP dehydrogenase (EC 1.1.1.205), encoded by WP_028083224.1 or WP_028084183.1 or WP_028084710.1 or WP_028085012.1.
- ATP + Ammonium + Xanthosine 5'-phosphate -> AMP + GMP + 2 H+ + Diphosphate in the cytosol. GMP synthase (EC 6.3.5.2), encoded by WP_028082848.1.
- ATP + L-Glutamine + H2O + Xanthosine 5'-phosphate -> AMP + L-Glutamate + GMP + 2 H+ + Diphosphate in the cytosol. GMP synthase (EC 6.3.5.2), encoded by WP_028082848.1.
- H+ + Orotidine 5'-phosphate -> CO2 + UMP in the cytosol. Orotidine-5'-phosphate decarboxylase (EC 4.1.1.23), encoded by WP_028083923.1 or WP_028083935.1.
- 5-amino-1-(5-phospho-D-ribosyl)imidazole-4-carboxylate + L-Aspartate + ATP -> (S)-2-[5-Amino-1-(5-phospho-D-ribosyl)imidazole-4-carboxamido]succinate + ADP + H+ + Phosphate in the cytosol. Phosphoribosylaminoimidazolesuccinocarboxamide synthase (EC 6.3.2.6), encoded by WP_028085477.1.

Genes: WP_028083451.1, WP_028083775.1, WP_028084551.1, WP_028082787.1, WP_028082659.1, WP_028083003.1, WP_028084515.1, WP_028082453.1, WP_028085316.1, WP_028084675.1, WP_051289479.1, WP_028083954.1, WP_028082848.1, WP_028083224.1, WP_028084183.1, WP_028084710.1, WP_028085012.1, WP_028083923.1, WP_028083935.1, WP_028084168.1, WP_028082461.1, WP_028083422.1, WP_028085477.1, WP_028083787.1, WP_028083955.1